DNA replication in Cutibacterium avidum ATCC 25577

Class: Genetic information processing. Proteins placed by automatic annotation (unreviewed entries).

Member: ribonucleoside-diphosphate reductase (EC 1.17.4.1). Genes: nrdA (HMPREF9153_0721, G4CW14), nrdB (HMPREF9153_0722, G4CW15)
  a 2'-deoxyribonucleoside 5'-diphosphate + [thioredoxin]-disulfide + H2O = a ribonucleoside 5'-diphosphate + [thioredoxin]-dithiol [RHEA:23252]
